Pathway: D-Amino acid metabolism - Ficedula albicollis (collared flycatcher)
KEGG pathway fab00470
Organism: Ficedula albicollis (collared flycatcher) (Eukaryotes > Animals > Birds > Passeriformes)
Genes are placed on KEGG's reference pathway by orthology. The organism may not use every step.
Class: Metabolism > Metabolism of other amino acids

## Reactions
cis-4-Hydroxy-D-proline => 1-Pyrroline-4-hydroxy-2-carboxylate. cis-4-Hydroxy-D-proline + Oxygen <=> 1-Pyrroline-4-hydroxy-2-carboxylate + Hydrogen peroxide (R04221, EC 1.4.3.3). Catalysed by D-amino-acid oxidase: DAO (101819437).
D-Ornithine => 5-Amino-2-oxopentanoic acid. D-Ornithine + H2O + Oxygen <=> 5-Amino-2-oxopentanoic acid + Ammonia + Hydrogen peroxide (R02457, EC 1.4.3.3). Catalysed by D-amino-acid oxidase: DAO.
D-Arginine => 5-Guanidino-2-oxopentanoate. D-Arginine + H2O + Oxygen <=> 5-Guanidino-2-oxopentanoate + Ammonia + Hydrogen peroxide (R02923, EC 1.4.3.3). Catalysed by D-amino-acid oxidase: DAO.
D-Aspartate => Oxaloacetate. D-Aspartate + H2O + Oxygen <=> Oxaloacetate + Ammonia + Hydrogen peroxide (R00359, EC 1.4.3.1). Catalysed by D-aspartate oxidase: DDO (101822176).
D-Glutamine => D-Glutamate. D-Glutamine + H2O <=> D-Glutamate + Ammonia (R01579, EC 3.5.1.2). Catalysed by glutaminase: GLS (101807583).
D-Glutamate => 5-Oxo-D-proline. D-Glutamate <=> 5-Oxo-D-proline + H2O (R01583, EC 4.2.1.48). Catalysed by D-glutamate cyclase: DGLUCY (101806679).
L-Serine <=> D-Serine (R00589, EC 5.1.1.18). Catalysed by serine racemase: SRR (101806575).
D-Serine <=> Pyruvate. D-Serine <=> Pyruvate + Ammonia (R00221, EC 4.3.1.18). Catalysed by D-serine ammonia-lyase: 101818226.
D-Proline => 1-Pyrroline-2-carboxylate. D-Proline + Oxygen <=> 1-Pyrroline-2-carboxylate + Hydrogen peroxide (R02894, EC 1.4.3.3). Catalysed by D-amino-acid oxidase: DAO.
